Lipoprotein biosynthesis (diacylglyceryl transfer) in Candidatus Bartonella washoeensis Sb944nv

Class: Protein modification. Proteins placed by automatic annotation (unreviewed entries).

Member: phosphatidylglycerol--prolipoprotein diacylglyceryl transferase (EC 2.5.1.145). Genes: lgt (MCQ_01081, J1J3L5)
  L-cysteinyl-[prolipoprotein] + a 1,2-diacyl-sn-glycero-3-phospho-(1'-sn-glycerol) = an S-1,2-diacyl-sn-glyceryl-L-cysteinyl-[prolipoprotein] + sn-glycerol 1-phosphate + H(+) [RHEA:56712]
